Gut microbiome atlas model msp_1556: Folate biosynthesis
Organism: Holdemania filiformis (metagenomic species pangenome msp_1556)
5 reactions.
The model file names no subsystems; reactions are grouped by the subsystem or pathway that their identifiers have in BiGG, VMH, KEGG or MetaCyc, so a group may be only a fragment of its pathway.

- ATP + L-Glutamate + Tetrahydrofolate => ADP + Phosphate + H+ + THF-L-glutamate in the cytosol. Tetrahydrofolate:L-glutamate gamma-ligase (ADP-forming) (EC 6.3.2.17), no gene assigned.
- ABEE + 6-hydroxymethyl dihydropterin => H2O + Dihydropteroate in the cytosol. 2-Amino-4-hydroxy-6-hydroxymethyl-7,8-dihydropteridine:4- (EC 2.5.1.15), no gene assigned.
- ATP + L-Glutamate + Dihydropteroate => ADP + Phosphate + H+ + Dihydrofolate in the cytosol. 7,8-dihydropteroate:L-glutamate ligase (ADP-forming) (EC 6.3.2.12, 6.3.2.17), no gene assigned.
- ABEE + 2-Amino-4-hydroxy-6-hydroxymethyl-7-8-dihydropteridinediphosphate => PPi + Dihydropteroate in the cytosol. 2-Amino-4-hydroxy-6-hydroxymethyl-7,8-dihydropteridine- (EC 2.5.1.15), no gene assigned.
- 3 H2O + 7,8-Dihydroneopterin 3'-triphosphate => 3 Phosphate + 3 H+ + Dihydroneopterin in the cytosol. 2-Amino-4-hydroxy-6-(erythro-1,2,3-trihydroxypropyl) (EC 3.1.3.1), no gene assigned.